Pathway: alpha-Linolenic acid metabolism - Dickeya aquatica
KEGG pathway daq00592
Organism: Dickeya aquatica (Prokaryotes > Bacteria > Enterobacteria > Dickeya)
Projected from a reference pathway through KEGG orthologs, so not all of it need apply to this organism.
Class: Metabolism > Lipid metabolism

Reactions
3-Oxo-OPC8-CoA => OPC6-CoA. OPC6-CoA + Acetyl-CoA <=> CoA + 3-Oxo-OPC8-CoA (R07891, EC 2.3.1.16). Catalysed by acetyl-CoA acyltransferase: fadA (DAQ1742_00266), fadI (DAQ1742_01301).
3-Oxo-OPC6-CoA => OPC4-CoA. OPC4-CoA + Acetyl-CoA <=> CoA + 3-Oxo-OPC6-CoA (R07895, EC 2.3.1.16). Catalysed by acetyl-CoA acyltransferase: fadA, fadI.
3-Oxo-OPC4-CoA => (+)-7-Isojasmonic acid CoA. (+)-7-Isojasmonic acid CoA + Acetyl-CoA <=> CoA + 3-Oxo-OPC4-CoA (R07899, EC 2.3.1.16). Catalysed by acetyl-CoA acyltransferase: fadA, fadI.
Phosphatidylcholine => (9Z,12Z,15Z)-Octadecatrienoic acid. Phosphatidylcholine + H2O <=> 1-Acyl-sn-glycero-3-phosphocholine + (9Z,12Z,15Z)-Octadecatrienoic acid (R07859, EC 3.1.1.4). Catalysed by phospholipase A1/A2: pldA (DAQ1742_04192).
Phosphatidylcholine => (9Z,12Z,15Z)-Octadecatrienoic acid. Phosphatidylcholine + H2O <=> 2-Acyl-sn-glycero-3-phosphocholine + (9Z,12Z,15Z)-Octadecatrienoic acid (R07860, EC 3.1.1.32). Catalysed by phospholipase A1/A2: pldA.

Compounds on the reference map, across all species
Phosphatidylcholine; (9S,13S,15Z)-12-Oxophyto-10,15-dienoate; (9Z,15Z)-(13S)-12,13-Epoxyoctadeca-9,11,15-trienoic acid; (9S,13S,15Z)-12-Oxo-10,11-dihydrophyto-15-enoate; 13(S)-HPOT; (9Z,12Z,15Z)-Octadecatrienoic acid; (-)-Jasmonic acid; 3-Hexenol; Methyl jasmonate; Stearidonic acid; Traumatic acid; Traumatin; 3-Hexenal; 12-Oxo-9(Z)-dodecenoic acid; 13(S)-HOT; (+)-7-Isojasmonic acid; (+)-7-Isomethyljasmonate; Etherolenic acid; Colnelenic acid; 9(S)-HPOT; 9-Oxononanoic acid; 3,6-Nonadienal; 9,10-EOT; 10-OPDA; 9(S)-HOT; OPC8-CoA; trans-2-Enoyl-OPC8-CoA; 3-Oxo-OPC8-CoA; OPC6-CoA; trans-2-Enoyl-OPC6-CoA; 3-Oxo-OPC6-CoA; OPC4-CoA; trans-2-Enoyl-OPC4-CoA; 3-Oxo-OPC4-CoA; (+)-7-Isojasmonic acid CoA; 2(R)-HPOT; 2(R)-HOT; Heptadecatrienal; Norlinolenic acid; Volicitin; 17-Hydroxylinolenic acid; (3Z)-Hex-3-en-1-yl acetate; 9-Hydroxy-12-oxo-10(E),15(Z)-octadecadienoic acid; 9-Hydroxy-12-oxo-15(Z)-octadecenoic acid
